EMBL GEMs Porphyromonas circumdentaria ATCC 51356: Murein Biosynthesis
Organism: Porphyromonas circumdentaria ATCC 51356
11 reactions and 4 genes.
The model file names no subsystems; reactions are grouped by the subsystem or pathway that their identifiers have in BiGG, VMH, KEGG or MetaCyc, so a group may be only a fragment of its pathway.

- H2O + Two linked disacharide pentapeptide and tripeptide murein units (uncrosslinked, middle of chain) -> D-Alanine + Two linked disacharide tetrapeptide and tripeptide murein units (uncrosslinked, middle of chain) in the periplasm. Murein D,D-carboxypeptidase (murein5p3p) (periplasm) (EC 3.4.16.4), encoded by WP_078736250.1.
- 2 Undecaprenyl-diphospho-N-acetylmuramoyl-(N-acetylglucosamine)-L-ala-D-glu-meso-2,6-diaminopimeloyl-D-ala-D-ala [cytosol] -> 2 H+ [cytosol] + 2 Undecaprenyl diphosphate [cytosol] + Two linked disacharide pentapeptide murein units (uncrosslinked, middle of chain) [periplasm]. Murein polymerizing transglycosylase, encoded by WP_078735988.1 or WP_078737156.1.
- Two linked disacharide pentapeptide murein units (uncrosslinked, middle of chain) -> D-Alanine + Two disacharide linked murein units, pentapeptide crosslinked tetrapeptide (A2pm->D-ala) (middle of chain) in the periplasm. Murein crosslinking transpeptidase 1A:(A2pm->D-ala) (periplasm), encoded by WP_078735988.1 or WP_078737019.1.
- H2O + Two disacharide linked murein units, pentapeptide crosslinked tetrapeptide (A2pm->D-ala) (middle of chain) -> D-Alanine + Two disacharide linked murein units, tetrapeptide corsslinked tetrapeptide (A2pm->D-ala) (middle of chain) in the periplasm. Murein D,D-carboxypeptidase (murein5px4p) (periplasm) (EC 3.4.16.4), encoded by WP_078736250.1.
- Two linked disacharide pentapeptide murein units (uncrosslinked, middle of chain) -> D-Alanyl-D-alanine + Two disacharide linked murein units, pentapeptide corsslinked tripeptide (A2pm->A2pm) (middle of chain) in the periplasm. Murein crosslinking transpeptidase 1B:(A2pm->A2pm) (periplasm), encoded by WP_078735988.1 or WP_078737019.1.
- H2O + Two disacharide linked murein units, pentapeptide corsslinked tripeptide (A2pm->A2pm) (middle of chain) -> D-Alanyl-D-alanine + Two disacharide linked murein units, tripeptide crosslinked tripeptide (A2pm->A2pm) (middle of chain) in the periplasm. Murein L,D-carboxypeptidase (murein5px3p) (periplasm) (EC 3.4.17.13), no gene assigned.
- H2O + Two linked disacharide pentapeptide murein units (uncrosslinked, middle of chain) -> D-Alanine + Two linked disacharide pentapeptide and tetrapeptide murein units (uncrosslinked, middle of chain) in the periplasm. Murein D,D-carboxypeptidase (murein5p5p) (periplasm) (EC 3.4.16.4), encoded by WP_078736250.1.
- H2O + Two linked disacharide pentapeptide and tetrapeptide murein units (uncrosslinked, middle of chain) -> D-Alanine + Two linked disacharide tetrapeptide murein units (uncrosslinked, middle of chain) in the periplasm. Murein D,D-carboxypeptidase (murein5p4p) (periplasm) (EC 3.4.16.4), encoded by WP_078736250.1.
- Undecaprenyl-diphospho-N-acetylmuramoyl-(N-acetylglucosamine)-L-ala-D-glu-meso-2,6-diaminopimeloyl-D-ala-D-ala [cytosol] + Two linked disacharide pentapeptide murein units (uncrosslinked, middle of chain) [periplasm] -> H+ [cytosol] + Undecaprenyl diphosphate [cytosol] + Three linked disacharide pentapeptide murein units (uncrosslinked, middle of chain) [periplasm]. Murein polymerizing transglycosylase 2 (three linked units), encoded by WP_078735988.1.
- Three linked disacharide pentapeptide murein units (uncrosslinked, middle of chain) -> 2 D-Alanine + Three disacharide linked murein units (pentapeptide crosslinked tetrapeptide (A2pm->D-ala) tetrapeptide corsslinked tetrapeptide (A2pm->D-ala)) (middle of chain) in the periplasm. Murein crosslinking transpeptidase 1A:(A2pm->D-ala) (periplasm), encoded by WP_078735988.1 or WP_078737019.1.
- H2O + Three disacharide linked murein units (pentapeptide crosslinked tetrapeptide (A2pm->D-ala) tetrapeptide corsslinked tetrapeptide (A2pm->D-ala)) (middle of chain) -> D-Alanine + Three disacharide linked murein units (tetrapeptide crosslinked tetrapeptide (A2pm->D-ala) & tetrapeptide corsslinked tetrapeptide (A2pm->D-ala)) (middle of chain) in the periplasm. Murein D,D-carboxypeptidase (murein5px4px4p) (periplasm) (EC 3.4.16.4), encoded by WP_078736250.1.